Lipoate biosynthesis in Thermus thermophilus HB8

Genome GCF_000091545.1 (Deinococcota); 2 of 3 orthologous groups present.

- LipA, Lipoate synthase (COG0320; EC 2.8.1.8): TTH_RS01250 (WP_011174105.1, 323 aa)
  [[Fe-S] cluster scaffold protein carrying a second [4Fe-4S](2+) cluster] + N(6)-octanoyl-L-lysyl-[protein] + 2 oxidized [2Fe-2S]-[ferredoxin] + 2 S-adenosyl-L-methionine + 4 H(+) = [[Fe-S] cluster scaffold protein] + N(6)-[(R)-dihydrolipoyl]-L-lysyl-[protein] + 4 Fe(3+) + 2 hydrogen sulfide + 2 5'-deoxyadenosine + 2 L-methionine + 2 reduced [2Fe-2S]-[ferredoxin]
- LipB, Lipoate-protein ligase B (COG0321; EC 2.3.1.181): TTH_RS01255 (WP_011174104.1, 217 aa)
  octanoyl-[ACP] + L-lysyl-[protein] = N(6)-octanoyl-L-lysyl-[protein] + holo-[ACP] + H(+)
Not found in this genome: LplA (COG0095)
